358742.4 (emmamglass/ProbioticsAndWomensHealth): Pentose phosphate pathway
Organism: Enterocloster aldenensis
24 reactions and 90 genes.
The model file names no subsystems; reactions are grouped by the subsystem or pathway that their identifiers have in BiGG, VMH, KEGG or MetaCyc, so a group may be only a fragment of its pathway.
Gene identifiers with a prefix, such as bcir:C2I06_15905, appear to be sequence matches in KEGG and can belong to other species.

1. Ribokinase, EC 2.7.1.15
   D-Ribose + ATP <=> ADP + H+ + ribose-5-phosphate  (cytosol)
   Genes: bcir:C2I06_15905 or capr:EQM14_04550 or vne:CFK40_04175 or phau:PH4a_17015 or thq:T2812B_09120 or dwu:DVJ83_16525 or anr:Ana3638_09170 or bpw:WESB_0261 or cbol:CGC65_21240 or mbj:KQ51_01759 or pvl:AOB99_08105 or gqu:AWC35_12475 or klw:DA718_23965 or sera:Ser39006_001455 or haly:HYG82_19645

2. 5-phosphoribose pyrophosphorylase, EC 2.7.6.1
   ATP + ribose-5-phosphate <=> AMP + H+ + PRPP  (cytosol)
   Genes: cbol:CGC65_04535 or cbol:CGC65_13950 or cst:CLOST_2483

3. 5-phosphoribose isomerase, EC 5.3.1.6
   ribose-5-phosphate <=> D-Ribulose5-phosphate  (cytosol)
   Genes: cbol:CGC65_02860 or taz:TREAZ_3642 or lacy:A4V08_18995 or clb:Clo1100_2826 or tbz:BK011_09255 or pcay:FRD00_24375 or aae:aq_1138 or hmn:HM131_03395 or lua:D4A81_02020 or xtn:FD63_00350

4. Erythrose-4-Phosphate Epimerase, EC 5.1.3.1
   D-Ribulose5-phosphate <=> D-Xylulose5-phosphate  (cytosol)
   Genes: pgp:CUJ91_31820 or cbol:CGC65_16740 or lacy:A4V08_33465 or rgn:RGna_11470

5. Transketolase, EC 2.2.1.1
   D-Xylulose5-phosphate + alpha-D-Ribose 5-phosphate <=> Glyceraldehyde3-phosphate + Sedoheptulose7-phosphate  (cytosol)
   Genes: bpro:PMF13cell1_02748 or cthd:CDO33_05875 or cbol:CGC65_06865 or cale:FDN13_09905 or cbol:CGC65_05330 or cbol:CGC65_21940 or anr:Ana3638_21820 or phx:KGNDJEFE_00086 or ehl:EHLA_2922 or bpro:PMF13cell1_00715 or apv:Apar_0129 or cbol:CGC65_05335 or anr:Ana3638_21825 or cdf:CD630_23210 or csci:HDCHBGLK_00806 or byl:A4V09_12490

6. D-Fructose 6-phosphate:D-glyceraldehyde-3-phosphate glycolaldehyde transferase, EC 2.2.1.1
   D-Xylulose5-phosphate + D-Erythrose4-phosphate <=> 6-O-phosphonato-beta-D-fructofuranose + Glyceraldehyde3-phosphate  (cytosol)
   Genes: bpro:PMF13cell1_02748 or cthd:CDO33_05875 or cbol:CGC65_06865 or cale:FDN13_09905 or cbol:CGC65_05330 or cbol:CGC65_21940 or anr:Ana3638_21820 or phx:KGNDJEFE_00086 or ehl:EHLA_2922 or bpro:PMF13cell1_00715 or apv:Apar_0129 or cbol:CGC65_05335 or anr:Ana3638_21825 or cdf:CD630_23210 or csci:HDCHBGLK_00806 or byl:A4V09_12490

7. Transaldolase, EC 2.2.1.2
   Glyceraldehyde3-phosphate + Sedoheptulose7-phosphate <=> D-fructose-6-phosphate + D-Erythrose4-phosphate  (cytosol)
   Genes: cbol:CGC65_28985 or toc:Toce_1440 or lacy:A4V08_25455

8. 2-Dehydro-3-Deoxy-D-Gluconate-6-Phosphate D-Glyceraldehyde-3-Phosphate-Lyase, EC 4.1.2.-, 4.1.2.14
   2-Keto-3-deoxy-6-phosphogluconate <=> Pyruvate + Glyceraldehyde3-phosphate  (cytosol)
   Genes: lacy:A4V08_04880 or anr:Ana3638_15250 or cbol:CGC65_25080

9. 2-Deoxy-D-Ribose-5-Phosphate Acetaldehyde-Lyase (D-Glyceraldehyde-3-Phosphate-Forming), EC 4.1.2.4
   deoxyribose-5-phosphate <=> Acetaldehyde + Glyceraldehyde3-phosphate  (cytosol)
   Genes: capr:EQM14_04560 or bprl:CL2_22970 or eha:Ethha_2216 or pbv:AR543_12545 or tid:Thein_0176 or cmiu:B1H56_06470 or bmyc:DJ92_1414

10. D-Arabino-Hex-3-Ulose-6-Phosphate Isomerase, EC 5.3.1.27
   D-arabino-6-Phospho-hex-3-ulose <=> 6-O-phosphonato-beta-D-fructofuranose  (cytosol)
   Genes: lacy:A4V08_33490 or eame:GXP68_02485 or psul:AU252_12860

11. Phosphogluconate Dehydrogenase (Decarboxylating), EC 1.1.1.351, 1.1.1.44
   NADP + 6-Phospho-D-gluconate <=> NADPH + CO2 + D-Ribulose5-phosphate  (cytosol)
   Genes: mkr:MKOR_00050 or snu:SPNA45_01674 or cbol:CGC65_02870

12. D-Arabino-Hex-3-Ulose-6-Phosphate Formaldehyde-Lyase (D-Ribulose-5-Phosphate-Forming), EC 4.1.2.43
   Formaldehyde + D-Ribulose5-phosphate <=> D-arabino-6-Phospho-hex-3-ulose  (cytosol)
   Genes: pjd:Pjdr2_1185

13. beta-D-Glucose:NADP+ 1-oxoreductase, EC 1.1.1.119, 1.1.1.47
   NADP + beta-D-Glucose <=> Gluconolactone + NADPH + H+  (cytosol)
   Genes: ele:Elen_0360 or pjd:Pjdr2_0781

14. beta-D-Glucose:NAD+ 1-oxoreductase, EC 1.1.1.118, 1.1.1.47
   NAD + beta-D-Glucose <=> NADH + H+ + Gluconolactone  (cytosol)
   Genes: ele:Elen_0360 or pjd:Pjdr2_0781

15. D-Glucono-1,5-lactone lactonohydrolase, EC 3.1.1.17
   H2O + Gluconolactone <=> GLCN + H+  (cytosol)
   Genes: gmr:GmarT_39380 or mik:FOE78_05070

16. Gluconokinase, EC 2.7.1.12
   GLCN + ATP <=> 6-Phospho-D-gluconate + ADP + H+  (cytosol)
   Genes: psc:A458_09785 or pmy:Pmen_2569 or pstu:UIB01_10980 or psj:PSJM300_09350

17. 6-Phosphogluconolactonase, EC 3.1.1.31
   H2O + 6-phospho-D-glucono-1-5-lactone <=> H+ + 6-Phospho-D-gluconate  (cytosol)
   Genes: scc:Spico_0154 or cbol:CGC65_28835 or lacy:A4V08_13985

18. D-Gluconate Hydro-Lyase (2-Dehydro-3-Deoxy-D-Gluconate-Forming), EC 4.2.1.140, 4.2.1.39
   GLCN => 2-keto-3-deoxygluconate + H2O  (cytosol)
   Genes: pprt:ET464_05675

19. ATP:2-dehydro-3-deoxy-D-gluconate 6-phosphotransferase, EC 2.7.1.45
   ATP + 2-keto-3-deoxygluconate <=> ADP + H+ + 2-Dehydro-3-deoxy-D-galactonate 6-phosphate  (cytosol)
   Genes: anr:Ana3638_15255 or lacy:A4V08_04870 or lacy:A4V08_04875 or llp:GH975_03455

20. Phosphoglucomutase, EC 5.4.2.2, 5.4.2.7
   Ribose 1-phosphate <=> alpha-D-Ribose 5-phosphate  (cytosol)
   Genes: lacy:A4V08_21280 or salx:SALLE_v1c03860 or tphg:FUT81_07715 or rum:CK1_26930

21. 6-phosphoglucose dehydrogenase, EC 1.1.1.49
   NADP + beta-D-Glucose 6-phosphate <=> 6-phospho-D-glucono-1-5-lactone + NADPH + H+  (cytosol)
   Genes: cbol:CGC65_02865

22. ATP:(R)-glycerate 2-phosphotransferase, EC 2.7.1.-, 2.7.1.165, 2.7.1.31
   ATP + Glycerate <=> ADP + H+ + 2-Phospho-D-glycerate  (cytosol)
   Genes: lacy:A4V08_24830

23. 2-Deoxy-D-ribose 1-phosphate 1,5-phosphomutase, EC 5.4.2.7
   deoxyribose-1-phosphate <=> deoxyribose-5-phosphate  (cytosol)
   Genes: tphg:FUT81_07715 or rum:CK1_26930

24. Deoxyribokinase, EC 2.7.1.15
   deoxyribose-5-phosphate + ADP + H+ <=> Thyminose + ATP  (cytosol)
   Genes: bcir:C2I06_15905 or capr:EQM14_04550 or vne:CFK40_04175 or phau:PH4a_17015 or thq:T2812B_09120 or dwu:DVJ83_16525 or anr:Ana3638_09170 or bpw:WESB_0261 or cbol:CGC65_21240 or mbj:KQ51_01759 or pvl:AOB99_08105 or gqu:AWC35_12475 or klw:DA718_23965 or sera:Ser39006_001455 or haly:HYG82_19645